One subsystem of Path2Models BMID000000141850, a genome-scale metabolic model of Pseudomonas syringae pv. phaseolicola (strain 1448A / Race 6): 8 reactions and 7 genes.
The model assigns no subsystems; reactions are grouped by the KEGG pathway of their KEGG reaction, so a group may be only a fragment of its pathway. Arrows are two-way because the pipeline did not curate directions.

1. Protocatechuate:oxygen 3,4-oxidoreductase (decyclizing), EC 1.13.11.3
   2 H(+) + 3-carboxy-cis,cis-muconate(3-) ⇌ 3,4-dihydroxybenzoate + dioxygen  (intracellular)
   Genes: PSPPH_2096 or PSPPH_2097

2. phenanthrene 9,10-monooxygenase, EC 1.14.13.-
   H2O + 9,10-epoxy-9,10-dihydrophenanthrene + NAD(+) ⇌ H(+) + NADH(2-) + phenanthrene + dioxygen  (intracellular)
   Genes: PSPPH_2166

3. R05655, EC 1.14.13.-
   H2O + 1-phenanthrol + NAD(+) ⇌ H(+) + NADH(2-) + phenanthrene + dioxygen  (intracellular)
   Genes: PSPPH_2166

4. phenanthrene 1,2-monooxygenase, EC 1.14.13.-
   H2O + 1,2-epoxy-1,2-dihydrophenanthrene + NAD(+) ⇌ H(+) + NADH(2-) + phenanthrene + dioxygen  (intracellular)
   Genes: PSPPH_2166

5. R07687, EC 1.14.-.-
   2 H(+) + dioxygen + acene + 2 e(-) ⇌ Anthracene-9,10-dihydrodiol  (intracellular)
   Genes: PSPPH_2917

6. R05657, EC 2.1.1.-
   1-phenanthrol + CH3-R ⇌ L-argininium(1+) + 1-methoxyphenanthrene  (intracellular)
   Genes: PSPPH_0331 or PSPPH_4510 or PSPPH_5181

7. R09180, EC 2.1.1.-
   CH3-R + 1-Hydroxy-6-methoxypyrene ⇌ 1,6-Dimethoxypyrene + L-argininium(1+)  (intracellular)
   Genes: PSPPH_0331 or PSPPH_4510 or PSPPH_5181

8. R09177, EC 2.1.1.-
   H(+) + S-adenosyl-L-homocysteine + 1-Methoxypyrene ⇌ S-adenosyl-L-methionine + 1-Hydroxypyrene  (intracellular)
   Genes: PSPPH_0331 or PSPPH_4510 or PSPPH_5181

Subsystem: Polycyclic aromatic hydrocarbon degradation